Organism: Mus musculus
Source: Rat Genome Database disease ontology annotations
Evidence codes: ISO sequence orthology

Genes annotated directly (1):
- Ampd2 (adenosine monophosphate deaminase 2): ISO from OMIM; ISO from ClinVar PMID:23911318

Disease: pontocerebellar hypoplasia type 9
A pontocerebellar hypoplasia that is characterized by progressive microcephaly, spasticity, seizure and brain atrophy, has material basis in autosomal recessive inheritance of mutation in the AMPD2 gene.
Identifier: DOID:0060278
Synonyms: PCH9
Parent terms: is a pontocerebellar hypoplasia
